Fructose and mannose metabolism in Acinetobacter lwoffii SH145
Subsystem of AGORA2 Acinetobacter lwoffii SH145, a genome-scale metabolic model of Acinetobacter lwoffii SH145, version 2.01. It holds 11 reactions and 19 genes.

- beta-D-Fructose 2-phosphate + H2O <-> D-Fructose + H+ + phosphate in the cytosol. D-Fructose 2-phosphate phosphatase, encoded by WP_004279345.1.
- D-glucose <-> D-Fructose in the cytosol. xylose isomerase (EC 5.3.1.5), encoded by HMPREF0017_RS10230 or WP_004280904.1.
- ATP + Erythritol <-> ADP + D-Erythritol 4-phosphate in the cytosol. ATP:erythritol 4-phosphotransferase, encoded by WP_004279291.1 or HMPREF0017_RS04515.
- D-Fructose 1-phosphate <-> Dihydroxyacetone phosphate + D-Glyceraldehyde in the cytosol. D-Fructose 1-Phosphate D-Glyceraldehyde-3-Phosphate-Lyase (EC 4.1.2.13), encoded by HMPREF0017_RS06730.
- L-Fuculose 1-phosphate <-> Dihydroxyacetone phosphate + (S)-lactaldehyde in the cytosol. L-fuculose 1-phosphate aldolase (EC 4.1.2.17), encoded by HMPREF0017_RS06715.
- ATP + D-Glyceraldehyde -> ADP + Glyceraldehyde 3-phosphate + H+ in the cytosol. Triokinase (EC 2.7.1.28), encoded by HMPREF0017_RS00870 or WP_004278467.1.
- beta-D-fructofuranose 2,6-bisphosphate(4-) + H2O -> D-Fructose 6-phosphate + phosphate in the cytosol. Fructose-2, 6-Bisphosphate 2-Phosphatase (EC 3.1.3.46), encoded by HMPREF0017_RS10360.
- ADP + D-Fructose 6-phosphate <-> AMP + D-Fructose 1,6-bisphosphate + H+ in the cytosol. ADP:D-fructose-6-phosphate 1-phosphotransferase, encoded by HMPREF0017_RS06545.
- ATP + L-fucose -> ADP + L-Fucose 1-phosphate + H+ in the cytosol. Fucokinase (EC 2.7.1.52), encoded by HMPREF0017_RS15230 or WP_004282140.1.
- D-Mannose 1-phosphate <-> D-Mannose 6-phosphate in the cytosol. Phosphomannomutase (EC 5.4.2.8), encoded by WP_004279269.1 or WP_004280906.1 or HMPREF0017_RS10240.
- H2O + NAD+ + Salicylaldehyde <-> 2 H+ + NADH + Salicylic acid, o-Hydroxybenzoic acid in the cytosol. salicylaldehyde:NAD+ oxidoreductase, encoded by (WP_004278483.1 or HMPREF0017_RS00925) or WP_004278439.1.